EMBL GEMs Cupriavidus gilardii CR3: Pyrimidine catabolism
Organism: Cupriavidus gilardii CR3
3 reactions and 1 gene.
The model file names no subsystems; reactions are grouped by the subsystem or pathway that their identifiers have in BiGG, VMH, KEGG or MetaCyc, so a group may be only a fragment of its pathway.

- 5,6-dihydrouracil + H2O -> H+ + N-Carbamoyl-beta-alanine in the cytosol. Dihydropyrimidinase (5,6-dihydrouracil) (EC 3.5.2.2), no gene assigned.
- 2 H+ + H2O + N-Carbamoyl-beta-alanine -> Beta-Alanine + CO2 + Ammonium in the cytosol. B-ureidopropionase (EC 3.5.1.6), encoded by WP_053823514.1.
- 5,6-dihydrouracil + NADP+ <-> H+ + NADPH + Uracil in the cytosol. Dihydrouracil dehydrogenase (NADP) (EC 1.3.1.2), no gene assigned.